Pathway: Cyanoamino acid metabolism - Nostoc edaphicum
KEGG pathway ned00460
Organism: Nostoc edaphicum (Prokaryotes > Bacteria > Cyanobacteriota > Nostoc)
The steps and any description are KEGG's general ones. This genome's genes are matched to them by orthology.
Class: Metabolism > Metabolism of other amino acids

Reactions:
  L-Asparagine => L-Aspartate. L-Asparagine + H2O <=> L-Aspartate + Ammonia (R00485, EC 3.5.1.1). Catalysed by L-asparaginase: HUN01_26665; L-asparaginase / beta-aspartyl-peptidase: HUN01_18535.
  3-Cyano-L-alanine => gamma-Glutamyl-beta-cyanoalanine. 3-Cyano-L-alanine + L-Glutamate <=> gamma-Glutamyl-beta-cyanoalanine + H2O (R03970, EC 2.3.2.2). Catalysed by gamma-glutamyltranspeptidase / glutathione hydrolase: ggt (HUN01_05725).
  3-Aminopropiononitrile => gamma-Glutamyl-beta-aminopropiononitrile. 3-Aminopropiononitrile + L-Glutamate <=> gamma-Glutamyl-beta-aminopropiononitrile + H2O (R03971, EC 2.3.2.2). Catalysed by gamma-glutamyltranspeptidase / glutathione hydrolase: ggt.
  Glycine <=> L-Serine. 5,10-Methylenetetrahydrofolate + Glycine + H2O <=> Tetrahydrofolate + L-Serine (R00945, EC 2.1.2.1). Catalysed by glycine hydroxymethyltransferase: HUN01_17705.
